A KEGG organism pathway
Organism: Stutzerimonas balearica (Prokaryotes > Bacteria > other Gammaproteobacteria > Stutzerimonas)
Derived from the reference map by orthology, which does not show that the pathway is active here.

Reaction sequence 1:
Step 1: Phosphatidate => CDP-diacylglycerol. CTP + Phosphatidate <=> Diphosphate + CDP-diacylglycerol (R01799, EC 2.7.7.41). Catalysed by phosphatidate cytidylyltransferase: CL52_12980.
Step 2: CDP-diacylglycerol => Phosphatidylserine. CDP-diacylglycerol + L-Serine <=> CMP + Phosphatidylserine (R01800, EC 2.7.8.8). Catalysed by CDP-diacylglycerol---serine O-phosphatidyltransferase: CL52_04770.
Step 3: Phosphatidylserine => Phosphatidylethanolamine. Phosphatidylserine <=> Phosphatidylethanolamine + CO2 (R02055, EC 4.1.1.65). Catalysed by phosphatidylserine decarboxylase: CL52_18295.

Further reactions:
- 1,2-Diacyl-sn-glycerol => Phosphatidate. ATP + 1,2-Diacyl-sn-glycerol <=> ADP + Phosphatidate (R02240, EC 2.7.1.107). Catalysed by diacylglycerol kinase (ATP): CL52_03825, CL52_19425.
- sn-Glycero-3-phosphocholine => sn-Glycerol 3-phosphate + Choline. sn-Glycero-3-phosphocholine + H2O <=> Choline + sn-Glycerol 3-phosphate (R01030, EC 3.1.4.46). Catalysed by glycerophosphoryl diester phosphodiesterase: CL52_07190.
- sn-Glycerol 3-phosphate <=> Glycerone phosphate. sn-Glycerol 3-phosphate + NAD+ <=> Glycerone phosphate + NADH + H+ (R00842, EC 1.1.1.94). Catalysed by glycerol-3-phosphate dehydrogenase (NAD(P)+): CL52_08380.
- 1-Acyl-sn-glycerol 3-phosphate => Phosphatidate. Phosphatidate + CoA <=> 1-Acyl-sn-glycerol 3-phosphate + Acyl-CoA (R02241, EC 2.3.1.51). Catalysed by 1-acyl-sn-glycerol-3-phosphate acyltransferase: CL52_00035.
- sn-Glycerol 3-phosphate <=> Glycerone phosphate. sn-Glycerol 3-phosphate + NADP+ <=> Glycerone phosphate + NADPH + H+ (R00844, EC 1.1.1.94). Catalysed by glycerol-3-phosphate dehydrogenase (NAD(P)+): CL52_08380.
- sn-Glycerol 3-phosphate <=> Glycerone phosphate. sn-Glycerol 3-phosphate + FAD <=> Glycerone phosphate + FADH2 (R00848, EC 1.1.5.3). Catalysed by glycerol-3-phosphate dehydrogenase: glpD (CL52_05835), glpD (CL52_12720).
- sn-Glycerol 3-phosphate => 1-Acyl-sn-glycerol 3-phosphate. sn-Glycerol 3-phosphate + Acyl-CoA <=> 1-Acyl-sn-glycerol 3-phosphate + CoA (R00851, EC 2.3.1.15). Catalysed by glycerol-3-phosphate O-acyltransferase: CL52_06460.
- sn-Glycerol 3-phosphate => 1-Acyl-sn-glycerol 3-phosphate. Acyl phosphate + sn-Glycerol 3-phosphate <=> 1-Acyl-sn-glycerol 3-phosphate + Orthophosphate (R12241, EC 2.3.1.275). Catalysed by acyl phosphate:glycerol-3-phosphate acyltransferase: CL52_02780.
- Ethanolamine <=> Acetaldehyde. Ethanolamine <=> Acetaldehyde + Ammonia (R00749, EC 4.3.1.7). Catalysed by ethanolamine ammonia-lyase large subunit: CL52_03330; ethanolamine ammonia-lyase small subunit: CL52_03325.
- sn-Glycero-3-phosphoethanolamine => Ethanolamine + sn-Glycerol 3-phosphate. sn-Glycero-3-phosphoethanolamine + H2O <=> Ethanolamine + sn-Glycerol 3-phosphate (R01470, EC 3.1.4.46). Catalysed by glycerophosphoryl diester phosphodiesterase: CL52_07190.
- CDP-diacylglycerol => Phosphatidylglycerophosphate. CDP-diacylglycerol + sn-Glycerol 3-phosphate <=> CMP + Phosphatidylglycerophosphate (R01801, EC 2.7.8.5). Catalysed by CDP-diacylglycerol---glycerol-3-phosphate 3-phosphatidyltransferase: CL52_08965.
- Phosphatidylglycerophosphate => Phosphatidylglycerol. Phosphatidylglycerophosphate + H2O <=> Phosphatidylglycerol + Orthophosphate (R02029, EC 3.1.3.27). Catalysed by phosphatidylglycerophosphatase A: CL52_17405.
- Phosphatidylglycerol => Cardiolipin. 2 Phosphatidylglycerol <=> Cardiolipin + Glycerol (R07390, EC 2.7.8.-). Catalysed by cardiolipin synthase A/B: CL52_09465, CL52_15680.
- Phosphatidylglycerol => Cardiolipin. Phosphatidylglycerol + Phosphatidylethanolamine <=> Cardiolipin + Ethanolamine (R11062, EC 2.7.8.-). Catalysed by cardiolipin synthase C: CL52_02215.

Name of this pathway: Glycerophospholipid metabolism - Stutzerimonas balearica
KEGG pathway pbm00564
Class: Metabolism > Lipid metabolism

Modules complete in this genome:
- Phosphatidylethanolamine (PE) biosynthesis, PA => PS => PE (M00093)
